# Pantothenate and CoA biosynthesis - Sphingomonas donggukensis
KEGG pathway sdon00770
Organism: Sphingomonas donggukensis (Prokaryotes > Bacteria > Alphaproteobacteria > Sphingomonas)
The steps and any description are KEGG's general ones. This genome's genes are matched to them by orthology.
Class: Metabolism > Metabolism of cofactors and vitamins

Coenzyme A biosynthesis, pantothenate => CoA (module M00120, complete in this genome):
1. Pantothenate => D-4'-Phosphopantothenate. ATP + Pantothenate <=> ADP + D-4'-Phosphopantothenate (R03018, EC 2.7.1.33). Catalysed by type III pantothenate kinase: M9980_05010.
2. D-4'-Phosphopantothenate => (R)-4'-Phosphopantothenoyl-L-cysteine. CTP + D-4'-Phosphopantothenate + L-Cysteine <=> CMP + Diphosphate + (R)-4'-Phosphopantothenoyl-L-cysteine (R04231, EC 6.3.2.5). Catalysed by phosphopantothenoylcysteine decarboxylase / phosphopantothenate---cysteine ligase: coaBC (M9980_07475).
3. (R)-4'-Phosphopantothenoyl-L-cysteine => Pantetheine 4'-phosphate. (R)-4'-Phosphopantothenoyl-L-cysteine <=> Pantetheine 4'-phosphate + CO2 (R03269, EC 4.1.1.36). Catalysed by phosphopantothenoylcysteine decarboxylase / phosphopantothenate---cysteine ligase: coaBC.
4. Pantetheine 4'-phosphate <=> Dephospho-CoA. ATP + Pantetheine 4'-phosphate <=> Diphosphate + Dephospho-CoA (R03035, EC 2.7.7.3). Catalysed by pantetheine-phosphate adenylyltransferase: coaD (M9980_02140).
5. Dephospho-CoA => CoA. ATP + Dephospho-CoA <=> ADP + CoA (R00130, EC 2.7.1.24). Catalysed by dephospho-CoA kinase: coaE (M9980_12080).

Pantothenate biosynthesis, valine/L-aspartate => pantothenate (module M00119, partly present):
1. L-Valine <=> 3-Methyl-2-oxobutanoic acid. L-Valine + 2-Oxoglutarate <=> 3-Methyl-2-oxobutanoic acid + L-Glutamate (R01214, EC 2.6.1.42). Catalysed by branched-chain amino acid aminotransferase: M9980_09325.
2. 3-Methyl-2-oxobutanoic acid => 2-Dehydropantoate. 5,10-Methylenetetrahydrofolate + 3-Methyl-2-oxobutanoic acid + H2O <=> Tetrahydrofolate + 2-Dehydropantoate (R01226, EC 2.1.2.11). Catalysed by 3-methyl-2-oxobutanoate hydroxymethyltransferase: panB (M9980_02715).
3. 2-Dehydropantoate <=> (R)-Pantoate. Reaction R02472. No gene is listed for this step.
4. New starting compound: L-Aspartate => beta-Alanine. Reaction R00489. No gene is listed for this step.
5. (R)-Pantoate + beta-Alanine => Pantothenate. ATP + (R)-Pantoate + beta-Alanine <=> AMP + Diphosphate + Pantothenate (R02473, EC 6.3.2.1). Catalysed by pantoate--beta-alanine ligase: panC (M9980_10245).

Further reactions:
* 3-Aminopropanal => beta-Alanine. 3-Aminopropanal + NAD+ + H2O <=> beta-Alanine + NADH + H+ (R00904, EC 1.2.1.3). Catalysed by aldehyde dehydrogenase (NAD+): M9980_13445.
* Pantetheine 4'-phosphate <=> Dephospho-CoA. Dephospho-CoA + H2O <=> Pantetheine 4'-phosphate + AMP (R03036, EC 3.6.1.9). Catalysed by nucleoside triphosphate diphosphatase: mazG (M9980_05215).
* CoA + Apo-[acyl-carrier protein] => Acyl-carrier protein + Adenosine 3',5'-bisphosphate. CoA + Apo-[acyl-carrier protein] <=> Adenosine 3',5'-bisphosphate + Acyl-carrier protein (R01625, EC 2.7.8.7). Catalysed by holo-[acyl-carrier protein] synthase: acpS (M9980_10410).
* Pyruvate => (S)-2-Acetolactate. (S)-2-Acetolactate + CO2 <=> 2 Pyruvate (R00226, EC 2.2.1.6). Catalysed by acetolactate synthase I/II/III large subunit: M9980_03180; acetolactate synthase I/III small subunit: ilvN (M9980_03175).
* (S)-2-Acetolactate => (R)-2,3-Dihydroxy-3-methylbutanoate. (R)-2,3-Dihydroxy-3-methylbutanoate + NADP+ <=> (S)-2-Acetolactate + NADPH + H+ (R04439, EC 1.1.1.86). Catalysed by ketol-acid reductoisomerase: ilvC (M9980_03170).
* (R)-2,3-Dihydroxy-3-methylbutanoate => 3-Methyl-2-oxobutanoic acid. (R)-2,3-Dihydroxy-3-methylbutanoate <=> 3-Methyl-2-oxobutanoic acid + H2O (R04441, EC 4.2.1.9). Catalysed by dihydroxy-acid dehydratase: ilvD (M9980_04410).
* Pantetheine => Pantetheine 4'-phosphate. ATP + Pantetheine <=> ADP + Pantetheine 4'-phosphate (R02971, EC 2.7.1.33). Catalysed by type III pantothenate kinase: M9980_05010.
* N-((R)-Pantothenoyl)-L-cysteine => (R)-4'-Phosphopantothenoyl-L-cysteine. ATP + N-((R)-Pantothenoyl)-L-cysteine <=> ADP + (R)-4'-Phosphopantothenoyl-L-cysteine (R04391, EC 2.7.1.33). Catalysed by type III pantothenate kinase: M9980_05010.

Modules complete in this genome:
* Valine/isoleucine biosynthesis, pyruvate => valine / 2-oxobutanoate => isoleucine (M00019)
* Coenzyme A biosynthesis, pantothenate => CoA (M00120)
